A KEGG organism pathway
Organism: Streptomyces olivoreticuli (Prokaryotes > Bacteria > Actinomycetota > Streptomyces)
The steps and any description are KEGG's general ones. This genome's genes are matched to them by orthology.

Reactions:
  di-trans,poly-cis-Undecaprenyl diphosphate => di-trans,poly-cis-Undecaprenyl phosphate. di-trans,poly-cis-Undecaprenyl diphosphate + H2O <=> di-trans,poly-cis-Undecaprenyl phosphate + Orthophosphate (R05627, EC 3.6.1.27). Catalysed by undecaprenyl-diphosphatase: QZH56_14475.
  UDP-N-acetyl-D-glucosamine + di-trans,poly-cis-Undecaprenyl phosphate => N-Acetyl-alpha-D-glucosaminyl-diphospho-ditrans,octacis-undecaprenol. UDP-N-acetyl-D-glucosamine + di-trans,poly-cis-Undecaprenyl phosphate <=> N-Acetyl-alpha-D-glucosaminyl-diphospho-ditrans,octacis-undecaprenol + UMP (R12859, EC 2.7.8.33). Catalysed by UDP-GlcNAc:undecaprenyl-phosphate/decaprenyl-phosphate GlcNAc-1-phosphate transferase: QZH56_09850.

This pathway is Teichoic acid biosynthesis - Streptomyces olivoreticuli.
KEGG pathway sov00552
Class: Metabolism > Glycan biosynthesis and metabolism

Teichoic acids (TAs) are a class of cell surface glycopolymers found in the cell wall of Gram-positive bacteria. They are anionic polymers consisting of glycerol phosphate (GroP) or ribitol phosphate (RboP) repeat units linked by phosphodiester bonds. There are two types of teichoic acids: wall teichoic acid (WTA), which is attached to peptidoglycan by a disaccharide linkage unit, and lipoteichoic acid (LTA), which is attached to the plasma membrane by the Glc-DAG anchor. The repat units of both WTA and LTA may further be modified by glycosyl residues and/or D-alanine esters, generating structural variations.
